Propanoyl-CoA degradation in Aurantiacibacter rhizosphaerae

Class: Metabolic intermediate metabolism. Proteins placed by automatic annotation (unreviewed entries).

Sub-pathway: succinyl-CoA from propanoyl-CoA
Step 1 of 3: propionyl-CoA carboxylase (EC 6.4.1.3). Genes: GRF63_15300 (A0A844XHG9)
  propanoyl-CoA + hydrogencarbonate + ATP = (S)-methylmalonyl-CoA + ADP + phosphate + H(+) [RHEA:23720]
